Gluconeogenesis in Caligus clemensi

Class: Carbohydrate biosynthesis. Proteins placed by automatic annotation (unreviewed entries).

Member: fructose-bisphosphatase (EC 3.1.3.11). Genes: F16P1 (C1C025)
  beta-D-fructose 1,6-bisphosphate + H2O = beta-D-fructose 6-phosphate + phosphate [RHEA:11064]
